Serotonin biosynthesis in Smithornis capensis

Class: Aromatic compound metabolism. Proteins placed by automatic annotation (unreviewed entries).

Sub-pathway: serotonin from L-tryptophan
Step 1 of 2: tryptophan 5-monooxygenase (EC 1.14.16.4). Genes: Tph1 (SMICAP_R09117, A0A7K8Q8D8), Tph2 (SMICAP_R00980, A0A7K8QVQ5)
  (6R)-L-erythro-5,6,7,8-tetrahydrobiopterin + L-tryptophan + O2 = 5-hydroxy-L-tryptophan + (4aS,6R)-4a-hydroxy-L-erythro-5,6,7,8-tetrahydrobiopterin [RHEA:16709]
